Multi-process regulation > circadian clock system > circadian clock regulator (FIO1)
Olea europaea, MapMan bin assignment (PLAZA 5.0)

Identifier: 27.1.8
Parent bin: Multi-process regulation > circadian clock system

Genes assigned to this bin (2):
- Oeu006673.1
- Oeu063293.1
